EMBL GEMs Halomonas salina B6: Cofactor and Prosthetic Group Biosynthesis
Organism: Halomonas salina B6
137 reactions and 123 genes.
The model file names no subsystems; reactions are grouped by the subsystem or pathway that their identifiers have in BiGG, VMH, KEGG or MetaCyc, so a group may be only a fragment of its pathway.

1. 4-aminobenzoate synthase, EC 4.1.3.38
   4-amino-4-deoxychorismate -> 4-Aminobenzoate + H+ + Pyruvate  (cytosol)
   Genes: WP_040187481.1 or WP_052448899.1

2. 1-deoxy-D-xylulose 5-phosphate synthase, EC 2.2.1.7
   Glyceraldehyde 3-phosphate + H+ + Pyruvate -> CO2 + 1-deoxy-D-xylulose 5-phosphate  (cytosol)
   Genes: WP_040183753.1

3. 1-deoxy-D-xylulose reductoisomerase, EC 1.1.1.267
   1-deoxy-D-xylulose 5-phosphate + H+ + NADPH -> 2-C-methyl-D-erythritol 4-phosphate + NADP+  (cytosol)
   Genes: WP_040185035.1

4. 2-C-methyl-D-erythritol 4-phosphate cytidylyltransferase, EC 2.7.7.60
   2-C-methyl-D-erythritol 4-phosphate + CTP + H+ -> 4-(cytidine 5'-diphospho)-2-C-methyl-D-erythritol + Diphosphate  (cytosol)
   Genes: WP_040184662.1

5. 4-(cytidine 5'-diphospho)-2-C-methyl-D-erythritol kinase, EC 2.7.1.148
   4-(cytidine 5'-diphospho)-2-C-methyl-D-erythritol + ATP -> 2-phospho-4-(cytidine 5'-diphospho)-2-C-methyl-D-erythritol + ADP + H+  (cytosol)
   Genes: WP_040187654.1

6. 2-C-methyl-D-erythritol 2,4-cyclodiphosphate synthase, EC 4.6.1.12
   2-phospho-4-(cytidine 5'-diphospho)-2-C-methyl-D-erythritol -> 2-C-methyl-D-erythritol 2,4-cyclodiphosphate + CMP  (cytosol)
   Genes: WP_040184663.1

7. Pyridoxine 5'-phosphate synthase
   1-deoxy-D-xylulose 5-phosphate + NAD+ + O-Phospho-4-hydroxy-L-threonine -> CO2 + H+ + 2 H2O + NADH + Pyridoxine 5'-phosphate + Phosphate  (cytosol)
   Genes: WP_040185568.1 and WP_040187419.1

8. Pyridoxine 5'-phosphate oxidase, EC 1.4.3.5
   O2 + Pyridoxine 5'-phosphate -> Hydrogen peroxide + Pyridoxal 5'-phosphate  (cytosol)
   Genes: WP_040186803.1 or WP_052448939.1

9. D-alanine transaminase
   D-Alanine + Pyridoxal 5'-phosphate -> Pyridoxamine 5'-phosphate + Pyruvate  (cytosol)
   Genes: WP_040184711.1

10. Hypothetical enyme, EC 3.1.3.74
   H2O + Pyridoxamine 5'-phosphate -> Phosphate + Pyridoxamine  (cytosol)
   Genes: WP_040185250.1

11. Pyridoxamine 5'-phosphate oxidase, EC 1.4.3.5
   H2O + O2 + Pyridoxamine 5'-phosphate -> Hydrogen peroxide + Ammonium + Pyridoxal 5'-phosphate  (cytosol)
   Genes: WP_040186803.1 or WP_052448939.1

12. Alanine transaminase
   L-Alanine + Pyridoxal 5'-phosphate -> Pyridoxamine 5'-phosphate + Pyruvate  (cytosol)
   Genes: WP_040184711.1

13. Pyridoxal 5-phosphate phosphatase, EC 3.1.3.74
   H2O + Pyridoxal 5'-phosphate -> Phosphate + Pyridoxal  (cytosol)
   Genes: WP_040185250.1 or WP_040185944.1

14. Pyridoxal kinase, EC 2.7.1.35
   ATP + Pyridoxal -> ADP + H+ + Pyridoxal 5'-phosphate  (cytosol)

15. Pyridoxine 5-phosphate phosphatase, EC 3.1.3.74
   H2O + Pyridoxine 5'-phosphate -> Phosphate + Pyridoxine  (cytosol)
   Genes: WP_040185250.1

16. Thiazole phosphate synthesis
   ATP + Dehydroglycine + 1-deoxy-D-xylulose 5-phosphate + H+ + IscS with bound sulfur + NADPH -> 4-Methyl-5-(2-phosphoethyl)-thiazole + AMP + CO2 + 2 H2O + IscS sulfur acceptor protein + NADP+ + Diphosphate  (cytosol)

17. Thiamine-phosphate diphosphorylase, EC 2.5.1.3
   2-Methyl-4-amino-5-hydroxymethylpyrimidine diphosphate + 4-Methyl-5-(2-phosphoethyl)-thiazole + H+ -> Diphosphate + Thiamin monophosphate  (cytosol)
   Genes: WP_040183370.1

18. Thiamine-phosphate kinase, EC 2.7.4.16
   ATP + Thiamin monophosphate -> ADP + Thiamine diphosphate  (cytosol)
   Genes: WP_040184752.1

19. Thiamin pyrophosphatase, EC 3.6.1.15
   H2O + Thiamine diphosphate -> H+ + Phosphate + Thiamin monophosphate  (cytosol)
   Genes: WP_040185970.1

20. ISC Cysteine desulfuration
   L-Cysteine + IscS sulfur acceptor protein -> L-Alanine + IscS with bound sulfur  (cytosol)
   Genes: WP_040184133.1

21. MoaD sulfuration (nadh, assumed)
   IscS with bound sulfur + MoaD Protein with bound AMP + NADH -> AMP + IscS sulfur acceptor protein + MoaD Protein with thiocarboxylate + NAD+  (cytosol)

22. Molybdopterin synthase
   Cyclic pyranopterin monophosphate + Cu2+ + 2 MoaD Protein with thiocarboxylate -> 5 H+ + 2 MoaD Protein with carboxylate + Molybdopterin  (cytosol)

23. Molybdopterin synthase sulfurylase
   ATP + H+ + MoaD Protein with carboxylate -> MoaD Protein with bound AMP + Diphosphate  (cytosol)
   Genes: WP_040187638.1

24. Molybdopterin adenylyltransferase, EC 2.7.7.75
   ATP + H+ + Molybdopterin -> Adenylated molybdopterin + Diphosphate  (cytosol)
   Genes: WP_040183397.1

25. Bis-molybdenum cofactor synthase
   Molybdenum cofactor + Adenylated molybdopterin -> AMP + Bis-molybdenum cofactor + Cu2+  (cytosol)
   Genes: WP_040187070.1

26. Bis-molybdopterin guanine dinucleotide synthase (single GDP)
   Bis-molybdenum cofactor + GTP + H+ -> Bis-molybdopterin mono-guanine dinucleotide + Diphosphate  (cytosol)
   Genes: WP_040186808.1 or WP_040187072.1 or (WP_040187071.1 and WP_040187072.1)

27. Bis-molybdopterin guanine dinucleotide synthase
   Bis-molybdopterin mono-guanine dinucleotide + GTP + H+ -> Bis-molybdopterin guanine dinucleotide + Diphosphate  (cytosol)
   Genes: WP_040186808.1 or WP_040187072.1 or (WP_040187071.1 and WP_040187072.1)

28. Molybdenum cofactor synthase
   2 H+ + Molybdate + Adenylated molybdopterin -> AMP + Cu2+ + H2O + Molybdenum cofactor  (cytosol)
   Genes: WP_040187070.1

29. Aspartate 1-decarboxylase, EC 4.1.1.15
   L-Aspartate + H+ -> Beta-Alanine + CO2  (cytosol)
   Genes: WP_040183914.1

30. Pantothenate synthase, EC 6.3.2.1
   Beta-Alanine + ATP + (R)-Pantoate -> AMP + H+ + (R)-Pantothenate + Diphosphate  (cytosol)
   Genes: WP_040183915.1

31. Pantothenate kinase, EC 2.7.1.33
   ATP + (R)-Pantothenate -> D-4'-Phosphopantothenate + ADP + H+  (cytosol)
   Genes: WP_040183155.1

32. Phosphopantothenate-cysteine ligase, EC 6.3.2.5
   D-4'-Phosphopantothenate + CTP + L-Cysteine -> N-((R)-4-Phosphopantothenoyl)-L-cysteine + CMP + H+ + Diphosphate  (cytosol)
   Genes: WP_040184985.1

33. Phosphopantothenoylcysteine decarboxylase, EC 4.1.1.36
   N-((R)-4-Phosphopantothenoyl)-L-cysteine + H+ -> CO2 + Pantetheine 4'-phosphate  (cytosol)
   Genes: WP_040184985.1

34. Pantetheine-phosphate adenylyltransferase, EC 2.7.7.3
   ATP + H+ + Pantetheine 4'-phosphate -> Dephospho-CoA + Diphosphate  (cytosol)
   Genes: WP_040183991.1

35. Dephospho-CoA kinase, EC 2.7.1.24
   ATP + Dephospho-CoA -> ADP + CoA + H+  (cytosol)
   Genes: WP_040187124.1

36. L-aspartate oxidase
   L-Aspartate + Ubiquinone-8 -> H+ + Iminoaspartate + Ubiquinol-8  (cytosol)
   Genes: WP_040187187.1

37. Quinolinate synthase, EC 2.5.1.72
   Dihydroxyacetone phosphate + Iminoaspartate -> 2 H2O + Phosphate + Quinolinate  (cytosol)
   Genes: WP_040185387.1

38. Nicotinate-nucleotide diphosphorylase (carboxylating), EC 2.4.2.19
   2 H+ + 5-Phospho-alpha-D-ribose 1-diphosphate + Quinolinate -> CO2 + Nicotinate D-ribonucleotide + Diphosphate  (cytosol)
   Genes: WP_040185404.1

39. L-aspartate oxidase, EC 1.5.99
   L-Aspartate + Fumarate -> H+ + Iminoaspartate + Succinate  (cytosol)
   Genes: WP_040187187.1

40. L-aspartate oxidase, EC 1.4.3.16
   L-Aspartate + O2 -> H+ + Hydrogen peroxide + Iminoaspartate  (cytosol)
   Genes: WP_040187187.1

41. Biotin synthase (ala-L producing)
   L-Cysteine + Dethiobiotin -> L-Alanine + Biotin + 2 H+  (cytosol)
   Genes: WP_052448754.1

42. Biotin synthase, EC 2.8.1.6
   Dethiobiotin + 2 Sulfur <-> Biotin + Hydrogen sulfide  (cytosol)

43. Biotin synthase, EC 2.8.1.6
   S-Adenosyl-L-methionine + Dethiobiotin + Sulfur -> Biotin + 5'-Deoxyadenosine + H+ + L-Methionine  (cytosol)
   Genes: WP_052448754.1

44. 5'-deoxyadenosine nuclosidase
   5'-Deoxyadenosine + H2O -> 5'-deoxyribose + Adenine  (cytosol)
   Genes: WP_040186938.1

45. Cobinamide adenyltransferase, EC 2.5.1.17
   ATP + Cobinamide + H+ <-> Adenosyl cobinamide + Inorganic triphosphate  (cytosol)
   Genes: WP_040187874.1

46. Cob(I)alamin adenosyltransferase, EC 2.5.1.17
   ATP + Cob(I)alamin + H+ <-> Adenosylcobalamin + Inorganic triphosphate  (cytosol)
   Genes: WP_040187874.1

47. Cobinamide adenyltransferase
   ATP + Cobinamide + H2O -> Adenosyl cobinamide + Phosphate + Diphosphate  (cytosol)
   Genes: WP_040187874.1

48. Cob(I)alamin adenosyltransferase, EC 2.5.1.17
   ATP + Cob(I)alamin + H2O -> Adenosylcobalamin + Phosphate + Diphosphate  (cytosol)
   Genes: WP_040187874.1

49. Chorismate pyruvate lyase, EC 4.1.3.40
   Chorismate -> 4-Hydroxybenzoate + Pyruvate  (cytosol)
   Genes: WP_082042499.1

50. Hydroxybenzoate octaprenyltransferase, EC 2.5.1.39
   4-Hydroxybenzoate + All-trans-Octaprenyl diphosphate -> 3-Octaprenyl-4-hydroxybenzoate + Diphosphate  (cytosol)
   Genes: WP_040183571.1

51. Octaprenyl-hydroxybenzoate decarboxylase, EC 4.1.1.98
   3-Octaprenyl-4-hydroxybenzoate + H+ -> 2-Octaprenylphenol + CO2  (cytosol)
   Genes: WP_040185075.1

52. 2-Octaprenylphenol hydroxylase
   2-Octaprenylphenol + 0.5 O2 -> 2-Octaprenyl-6-hydroxyphenol  (cytosol)
   Genes: WP_040185089.1

53. Cyclic pyranopterin monophosphate synthase, EC 4.1.99.18
   GTP + H2O -> Cyclic pyranopterin monophosphate + Diphosphate  (cytosol)

54. 3,4-Dihydroxy-2-butanone-4-phosphate synthase, EC 4.1.99.12
   D-Ribulose 5-phosphate -> 3,4-dihydroxy-2-butanone 4-phosphate + Formate + H+  (cytosol)
   Genes: WP_040184748.1 or WP_040185786.1

55. Riboflavin synthase, EC 2.5.1.78
   4-(1-D-Ribitylamino)-5-aminouracil + 3,4-dihydroxy-2-butanone 4-phosphate -> 6,7-Dimethyl-8-(1-D-ribityl)lumazine + 2 H2O + Phosphate  (cytosol)
   Genes: WP_040184749.1 or WP_040187098.1

56. Riboflavin synthase, EC 2.5.1.9
   2 6,7-Dimethyl-8-(1-D-ribityl)lumazine -> 4-(1-D-Ribitylamino)-5-aminouracil + Riboflavin  (cytosol)

57. Flavin reductase, EC 1.5.1.41
   H+ + NADPH + Riboflavin -> NADP+ + Reduced riboflavin  (cytosol)
   Genes: WP_040185076.1

58. Flavin reductase (NAD), EC 1.5.1.41
   H+ + NADH + Riboflavin -> NAD+ + Reduced riboflavin  (cytosol)
   Genes: WP_040185076.1

59. Riboflavin kinase, EC 2.7.1.26
   ATP + Riboflavin -> ADP + FMN + H+  (cytosol)
   Genes: WP_040183043.1

60. FMN adenylyltransferase, EC 2.7.7.2
   ATP + FMN + H+ -> FAD + Diphosphate  (cytosol)
   Genes: WP_040183043.1

61. FMN reductase, EC 1.5.1.42
   FMN + H+ + NADH -> Reduced FMN + NAD+  (cytosol)
   Genes: WP_040183534.1 or WP_040185076.1

62. FMN reductase, EC 1.5.1.39
   FMN + H+ + NADPH -> Reduced FMN + NADP+  (cytosol)
   Genes: WP_040185076.1

63. Dihydrofolate synthase, EC 6.3.2.17
   ATP + Dihydropteroate + L-Glutamate -> ADP + 7,8-Dihydrofolate + H+ + Phosphate  (cytosol)
   Genes: WP_040186353.1

64. Dihydrofolate reductase, EC 1.5.1.3
   7,8-Dihydrofolate + H+ + NADPH <-> NADP+ + 5,6,7,8-Tetrahydrofolate  (cytosol)
   Genes: WP_040184829.1 or WP_040185077.1

65. 1-hydroxy-2-methyl-2-(E)-butenyl 4-diphosphate reductase (dmpp), EC 1.17.1.2
   H+ + 1-hydroxy-2-methyl-2-(E)-butenyl 4-diphosphate + NADH -> Dimethylallyl diphosphate + H2O + NAD+  (cytosol)
   Genes: WP_040187135.1

66. Dimethylallyltranstransferase, EC 2.5.1.1
   Dimethylallyl diphosphate + Isopentenyl diphosphate -> Geranyl diphosphate + Diphosphate  (cytosol)
   Genes: WP_052448554.1

67. Geranyltranstransferase, EC 2.5.1.10
   Geranyl diphosphate + Isopentenyl diphosphate -> Farnesyl diphosphate + Diphosphate  (cytosol)
   Genes: WP_052448554.1

68. Heme O synthase, EC 2.5.1.-
   Farnesyl diphosphate + H2O + Protoheme -> Heme O + Diphosphate  (cytosol)
   Genes: WP_098180696.1

69. Octaprenyl pyrophosphate synthase, EC 2.5.1.90
   Farnesyl diphosphate + 5 Isopentenyl diphosphate -> All-trans-Octaprenyl diphosphate + 5 Diphosphate  (cytosol)
   Genes: WP_040183065.1

70. 1,4-dihydroxy-2-naphthoate octaprenyltransferase
   1,4-Dihydroxy-2-naphthoate + All-trans-Octaprenyl diphosphate -> 2-Demethylmenaquinone 8 + CO2 + H+ + Diphosphate  (cytosol)
   Genes: WP_040185318.1

71. S-adenosylmethione:2-demethylmenaquinone methyltransferase
   2-Demethylmenaquinone 8 + S-Adenosyl-L-methionine -> S-Adenosyl-L-homocysteine + H+ + Menaquinone 8  (cytosol)
   Genes: WP_040185093.1 or WP_040186412.1

72. L-aspartate oxidase
   L-Aspartate + Menaquinone 8 -> H+ + Iminoaspartate + Menaquinol 8  (cytosol)
   Genes: WP_040187187.1

73. 1,4-dihydroxy-2-naphthoate octaprenyltransferase, EC 2.5.1.74
   1,4-Dihydroxy-2-naphthoate + H+ + All-trans-Octaprenyl diphosphate -> 2-Demethylmenaquinol 8 + CO2 + Diphosphate  (cytosol)
   Genes: WP_040185318.1

74. S-adenosylmethione:2-demthylmenaquinole methyltransferase (menaquinone 8), EC 2.1.1.163
   2-Demethylmenaquinol 8 + S-Adenosyl-L-methionine -> S-Adenosyl-L-homocysteine + H+ + Menaquinol 8  (cytosol)
   Genes: WP_040185093.1 or WP_052448591.1

75. Undecaprenyl diphosphate synthase, EC 2.5.1, 2.5.1.31, 2.5.1.
   Farnesyl diphosphate + 8 Isopentenyl diphosphate -> 8 Diphosphate + Undecaprenyl diphosphate  (cytosol)
   Genes: WP_098180684.1

76. Isopentenyl-diphosphate D-isomerase, EC 5.3.3.2
   Isopentenyl diphosphate <-> Dimethylallyl diphosphate  (cytosol)
   Genes: WP_052448589.1

77. Erythrose 4-phosphate dehydrogenase, EC 1.2.1.72
   D-Erythrose 4-phosphate + H2O + NAD+ <-> 4-Phospho-D-erythronate + 2 H+ + NADH  (cytosol)
   Genes: WP_040183216.1 or WP_040186113.1

78. Erythronate 4-phosphate (4per) dehydrogenase, EC 1.1.1.290
   4-Phospho-D-erythronate + NAD+ <-> H+ + NADH + 2-Oxo-3-hydroxy-4-phosphobutanoate  (cytosol)
   Genes: WP_040186008.1

79. O-Phospho-4-hydroxy-L-threonine:2-oxoglutarate aminotransferase, EC 2.6.1.52
   L-Glutamate + 2-Oxo-3-hydroxy-4-phosphobutanoate <-> 2-Oxoglutarate + O-Phospho-4-hydroxy-L-threonine  (cytosol)
   Genes: WP_040187139.1

80. 4-Hydroxy-L-threonine synthase, EC 4.2.3.1
   H2O + O-Phospho-4-hydroxy-L-threonine -> 4-Hydroxy-L-threonine + Phosphate  (cytosol)
   Genes: WP_040184930.1

81. FAD reductase, EC 1.5.1.45
   FAD + H+ + NADH -> FADH2 + NAD+  (cytosol)
   Genes: WP_040185076.1 or WP_098180610.1

82. Gamma-glutamylcysteine synthetase, EC 6.3.2.2
   ATP + L-Cysteine + L-Glutamate -> ADP + Gamma-L-Glutamyl-L-cysteine + H+ + Phosphate  (cytosol)
   Genes: WP_040184799.1

83. Glutathione synthetase, EC 6.3.2.3
   ATP + Gamma-L-Glutamyl-L-cysteine + Glycine -> ADP + Reduced glutathione + H+ + Phosphate  (cytosol)
   Genes: WP_040183653.1

84. Formaldehyde glutathione ligase (spontaneous), EC 4.4.1.22
   Formaldehyde + Reduced glutathione <-> Hydroxymethylglutathione  (cytosol)
   Genes: none (spontaneous)

85. Formaldehyde dehydrogenase, EC 1.1.1, 1.1.1.284
   Hydroxymethylglutathione + NAD+ <-> S-Formylglutathione + H+ + NADH  (cytosol)
   Genes: WP_040185588.1

86. S-Formylglutathione hydralase, EC 3.1.2.12
   S-Formylglutathione + H2O -> Formate + Reduced glutathione + H+  (cytosol)
   Genes: WP_040185589.1

87. Glutathione oxidoreductase, EC 1.8.1.7
   Oxidized glutathione + H+ + NADPH <-> 2 Reduced glutathione + NADP+  (cytosol)
   Genes: WP_040186761.1

88. Glutathione hydralase (periplasmic), EC 3.4.19, 3.4.19.13
   Reduced glutathione + H2O -> Cys-Gly + L-Glutamate  (periplasm)
   Genes: WP_040185648.1

89. GTP cyclohydrolase I, EC 3.5.4.16
   GTP + H2O -> 2-Amino-4-hydroxy-6-(erythro-1,2,3-trihydroxypropyl)dihydropteridine triphosphate + Formate + H+  (cytosol)
   Genes: WP_082042642.1

90. Dihydroneopterin triphosphate pyrophosphatase, EC 3.6.1.67
   2-Amino-4-hydroxy-6-(erythro-1,2,3-trihydroxypropyl)dihydropteridine triphosphate + H2O -> Dihydroneopterin monophosphate + H+ + Diphosphate  (cytosol)
   Genes: WP_040184820.1 or WP_040185449.1 or WP_040186371.1 or WP_040187532.1

91. Dihydroneopterin monophosphate dephosphorylase, EC 3.6.1.-
   Dihydroneopterin monophosphate + H2O -> Dihydroneopterin + Phosphate  (cytosol)
   Genes: WP_040184820.1 or WP_040185449.1 or WP_040186371.1

92. GTP cyclohydrolase II (25drapp), EC 3.5.4.25
   GTP + 3 H2O -> 2,5-Diamino-6-(ribosylamino)-4-(3H)-pyrimidinone 5'-phosphate + Formate + 2 H+ + Diphosphate  (cytosol)
   Genes: WP_040185786.1

93. Diaminohydroxyphosphoribosylaminopryrimidine deaminase (25drapp), EC 3.5.4.26
   2,5-Diamino-6-(ribosylamino)-4-(3H)-pyrimidinone 5'-phosphate + H+ + H2O -> 5-Amino-6-(5'-phosphoribosylamino)uracil + Ammonium  (cytosol)
   Genes: WP_040184742.1 or WP_082042618.1

94. 5-amino-6-(5-phosphoribosylamino)uracil reductase, EC 1.1.1.193
   5-Amino-6-(5'-phosphoribosylamino)uracil + H+ + NADPH -> 5-Amino-6-(5'-phosphoribitylamino)uracil + NADP+  (cytosol)
   Genes: WP_040184742.1 or WP_082042618.1

95. Pyrimidine phosphatase, EC 3.1.3.-
   5-Amino-6-(5'-phosphoribitylamino)uracil + H2O -> 4-(1-D-Ribitylamino)-5-aminouracil + Phosphate  (cytosol)
   Genes: WP_040184092.1

96. GTP diphosphokinase, EC 2.7.6.5
   ATP + GTP -> AMP + Guanosine 3'-diphosphate 5'-triphosphate + H+  (cytosol)
   Genes: WP_040187411.1

97. Guanosine-5'-triphosphate,3'-diphosphate diphosphatase, EC 3.6.1.40
   Guanosine 3'-diphosphate 5'-triphosphate + H2O -> H+ + Phosphate + Guanosine 3',5'-bis(diphosphate)  (cytosol)

98. Guanosine-3',5'-bis(diphosphate) 3'-diphosphatase, EC 3.1.7.2
   H2O + Guanosine 3',5'-bis(diphosphate) -> GDP + Diphosphate  (cytosol)
   Genes: WP_040183561.1

99. Hydroxyethylthiazole kinase, EC 2.7.1.50
   4-Methyl-5-(2-hydroxyethyl)-thiazole + ATP -> 4-Methyl-5-(2-phosphoethyl)-thiazole + ADP + H+  (cytosol)
   Genes: WP_098180610.1

100. Hydroxymethylpyrimidine kinase (ATP), EC 2.7.1.49
   4-Amino-5-hydroxymethyl-2-methylpyrimidine + ATP -> 4-Amino-2-methyl-5-phosphomethylpyrimidine + ADP + H+  (cytosol)
   Genes: WP_040183574.1 or WP_040183794.1 or WP_052448536.1

101. Phosphomethylpyrimidine kinase, EC 2.7.4.7
   4-Amino-2-methyl-5-phosphomethylpyrimidine + ATP -> 2-Methyl-4-amino-5-hydroxymethylpyrimidine diphosphate + ADP  (cytosol)
   Genes: WP_040183794.1 or WP_052448536.1

102. 2-Methyl-4-amino-5-hydroxymethylpyrimidine diphosphatase
   2-Methyl-4-amino-5-hydroxymethylpyrimidine diphosphate + H2O -> 4-Amino-2-methyl-5-phosphomethylpyrimidine + H+ + Phosphate  (cytosol)
   Genes: WP_040185970.1

103. 1-hydroxy-2-methyl-2-(E)-butenyl 4-diphosphate reductase (ipdp), EC 1.17.1.2
   H+ + 1-hydroxy-2-methyl-2-(E)-butenyl 4-diphosphate + NADH -> H2O + Isopentenyl diphosphate + NAD+  (cytosol)
   Genes: WP_040187135.1 or WP_082042465.1

104. Lipoyl(octanoyl) transferase
   H+ + Octanoyl-ACP (n-C8:0ACP) -> Acyl carrier protein + Octanoate (protein bound)  (cytosol)
   Genes: WP_040186238.1

105. Lipoate synthase
   [4Fe-4S] iron-sulfur cluster + 2 S-Adenosyl-L-methionine + H+ + NAD+ + Octanoate (protein bound) -> [2Fe-2S] iron-sulfur cluster + 2 5'-Deoxyadenosine + 2 Fe2+ + Lipoate (protein bound) + 2 L-Methionine + NADH  (cytosol)
   Genes: WP_040186239.1

106. Biotin synthase
   [2Fe-2S] iron-sulfur cluster + S-Adenosyl-L-methionine + Dethiobiotin -> [2Fe-1S] desulfurated iron-sulfur cluster + Biotin + 5'-Deoxyadenosine + H+ + L-Methionine  (cytosol)
   Genes: WP_052448754.1

107. SUF [2Fe-2S] regeneration
   [2Fe-1S] desulfurated iron-sulfur cluster + ATP + H2O + SufBCD scaffold complex + SufSE with bound sulfur -> ADP + 5 H+ + Phosphate + SufBCD with bound [2Fe-2S] cluster + SufSE sulfur acceptor complex  (cytosol)
   Genes: WP_040186788.1 and WP_040187696.1 and WP_040187697.1 and WP_040187698.1 and WP_040187699.1

108. SUF [2Fe-2S] Synthesis II
   ATP + FADH2 + 2 Fe2+ + H2O + SufBCD with bound [2Fe-2S] cluster + 2 SufSE with bound sulfur -> ADP + FAD + 7 H+ + Phosphate + SufBCD with two bound [2Fe-2S] clusters + 2 SufSE sulfur acceptor complex  (cytosol)

109. SUF [4Fe-4S] Reduction
   FADH2 + 2 H+ + SufBCD with two bound [2Fe-2S] clusters -> FAD + SufBCD with bound [4Fe-4S] cluster  (cytosol)
   Genes: WP_040187697.1 and WP_040187698.1 and WP_040187699.1

110. SUF [4Fe-4S] Transfer
   4 H+ + SufBCD with bound [4Fe-4S] cluster -> [4Fe-4S] iron-sulfur cluster + SufBCD scaffold complex  (cytosol)

111. Iron-sulfur cluster damage (nitrous oxide, spontaneous)
   2 [4Fe-4S] iron-sulfur cluster + 2 H+ + 2 Nitric oxide -> 2 [3Fe-4S] damaged iron-sulfur cluster + 2 Fe3+ + H2O + Nitrous oxide  (cytosol)
   Genes: none (spontaneous)

112. Iron-sulfur cluster repair
   [3Fe-4S] damaged iron-sulfur cluster + Fe2+ -> [4Fe-4S] iron-sulfur cluster  (cytosol)
   Genes: WP_040183481.1

113. Fe(III) reduction
   FADH2 + 2 Fe3+ -> FAD + 2 Fe2+ + 2 H+  (cytosol)
   Genes: WP_040185076.1

114. Ferrochelatase, EC 4.99.1.1
   Fe2+ + Protoporphyrin -> 2 H+ + Protoheme  (cytosol)
   Genes: WP_052448701.1

115. Sirohydrochlorin ferrochelatase, EC 4.99.1.4
   Fe2+ + Sirohydrochlorin -> 3 H+ + Siroheme  (cytosol)
   Genes: WP_082042479.1 or WP_082042661.1

116. SUF Cysteine desulfuration
   L-Cysteine + SufSE sulfur acceptor complex -> L-Alanine + SufSE with bound sulfur  (cytosol)
   Genes: WP_040186788.1 and WP_040187696.1

117. 3-methyl-2-oxobutanoate hydroxymethyltransferase, EC 2.1.2.11
   3-Methyl-2-oxobutanoate + H2O + 5,10-Methylenetetrahydrofolate -> 2-Dehydropantoate + 5,6,7,8-Tetrahydrofolate  (cytosol)
   Genes: WP_040183916.1

118. 2-dehydropantoate 2-reductase, EC 1.1.1.169
   2-Dehydropantoate + H+ + NADPH -> NADP+ + (R)-Pantoate  (cytosol)
   Genes: WP_040187406.1 or WP_040187709.1

119. NAD diphosphatase, EC 3.6.1.9
   H2O + NAD+ -> AMP + 2 H+ + NMN  (cytosol)
   Genes: WP_040185194.1 or WP_040186850.1

120. Nicotinamide-nucleotide adenylyltransferase, EC 2.7.7.18
   ATP + H+ + NMN -> NAD+ + Diphosphate  (cytosol)
   Genes: WP_040186688.1

121. NAD kinase, EC 2.7.1.23
   ATP + NAD+ -> ADP + H+ + NADP+  (cytosol)
   Genes: WP_040187719.1

122. NAD synthase (nh3), EC 6.3.1.5
   ATP + Deamino-NAD+ + Ammonium -> AMP + H+ + NAD+ + Diphosphate  (cytosol)
   Genes: WP_040183035.1

123. Nicotinamidase, EC 3.5.1.19
   H2O + Nicotinamide -> Nicotinate + Ammonium  (cytosol)
   Genes: WP_040184579.1 or WP_040186575.1 or WP_040187742.1

124. Naphthoate synthase, EC 4.1.3.36
   O-Succinylbenzoyl-CoA -> CoA + 1,4-Dihydroxy-2-naphthoate  (cytosol)

125. Tyrosine lyase, EC 4.1.99.19
   S-Adenosyl-L-methionine + NADPH + L-Tyrosine -> P-Cresol + 5'-Deoxyadenosine + Dehydroglycine + H+ + L-Methionine + NADP+  (cytosol)
   Genes: WP_040187174.1

126. Coproporphyrinogen oxidase (O2 required), EC 1.3.3.3
   Coproporphyrinogen III + 2 H+ + O2 -> 2 CO2 + 2 H2O + Protoporphyrinogen IX  (cytosol)
   Genes: WP_040184110.1

127. Protoporphyrinogen oxidase (aerobic), EC 1.3.3.4
   1.5 O2 + Protoporphyrinogen IX -> 3 H2O + Protoporphyrin  (cytosol)
   Genes: WP_040183611.1 or WP_040187640.1

128. Oxygen Independent coproporphyrinogen-III oxidase, EC 1.3.99.22
   2 S-Adenosyl-L-methionine + Coproporphyrinogen III -> 2 CO2 + 2 5'-Deoxyadenosine + 2 L-Methionine + Protoporphyrinogen IX  (cytosol)
   Genes: WP_040183490.1 or WP_040183614.1

129. Glutamate-1-semialdehyde aminotransferase, EC 5.4.3.8
   L-Glutamate 1-semialdehyde <-> 5-Amino-4-oxopentanoate  (cytosol)
   Genes: WP_040183612.1

130. Porphobilinogen synthase, EC 4.2.1.24
   2 5-Amino-4-oxopentanoate -> H+ + 2 H2O + Porphobilinogen  (cytosol)
   Genes: WP_040185081.1

131. Hydroxymethylbilane synthase, EC 4.3.1.8
   H2O + 4 Porphobilinogen -> Hydroxymethylbilane + 4 Ammonium  (cytosol)
   Genes: WP_040183828.1

132. Uroporphyrinogen-III synthase, EC 4.2.1.75
   Hydroxymethylbilane -> H2O + Uroporphyrinogen III  (cytosol)
   Genes: WP_040183829.1

133. Uroporphyrinogen methyltransferase, EC 2.1.1.107
   2 S-Adenosyl-L-methionine + Uroporphyrinogen III -> 2 S-Adenosyl-L-homocysteine + Dihydrosirohydrochlorin + H+  (cytosol)
   Genes: WP_082042479.1 or WP_082042509.1 or WP_082042661.1

134. Sirohydrochlorin dehydrogenase (NAD), EC 1.3.1.76
   Dihydrosirohydrochlorin + NAD+ -> H+ + NADH + Sirohydrochlorin  (cytosol)
   Genes: WP_082042479.1 or WP_082042661.1

135. Uroporphyrinogen decarboxylase (uroporphyrinogen III), EC 4.1.1.37
   4 H+ + Uroporphyrinogen III -> 4 CO2 + Coproporphyrinogen III  (cytosol)
   Genes: WP_040183757.1

136. Glutamyl-tRNA reductase, EC 1.2.1.70
   L-Glutamyl-tRNA(Glu) + H+ + NADPH -> L-Glutamate 1-semialdehyde + NADP+ + TRNA (Glu)  (cytosol)
   Genes: WP_040187645.1

137. Glutamyl-tRNA synthetase, EC 6.1.1.24
   ATP + L-Glutamate + TRNA (Glu) -> AMP + L-Glutamyl-tRNA(Glu) + Diphosphate  (cytosol)
   Genes: WP_040183923.1 or WP_040185942.1

Genes: WP_040185970.1, WP_040184930.1, WP_040186938.1, WP_040187481.1, WP_052448899.1, WP_040184711.1, WP_040185093.1, WP_052448591.1, WP_040186412.1, WP_040184742.1, WP_082042618.1, WP_040183914.1, WP_040187187.1, WP_040187070.1, WP_040186808.1, WP_040187072.1, WP_040187071.1, WP_052448754.1, WP_040187874.1, WP_040187654.1, WP_082042499.1, WP_040184110.1, WP_040183490.1, WP_040183614.1, WP_040184748.1, WP_040185786.1, WP_040184829.1, WP_040185077.1, WP_040186353.1, WP_040185318.1, WP_052448554.1, WP_040187135.1, WP_040184820.1, WP_040185449.1, WP_040186371.1, WP_040187532.1, WP_040187124.1, WP_040187406.1, WP_040187709.1, WP_040185035.1, WP_040183753.1, WP_040183216.1, WP_040186113.1, WP_040185076.1, WP_098180610.1, WP_040185588.1, WP_052448701.1, WP_040183481.1, WP_040183043.1, WP_040183534.1, WP_040183612.1, WP_040184799.1, WP_040187645.1, WP_040183923.1, WP_040185942.1, WP_040186761.1, WP_040185648.1, WP_040183653.1, WP_082042642.1, WP_040187411.1, WP_040183571.1, WP_098180696.1, WP_040183828.1, WP_040183574.1, WP_040183794.1, WP_052448536.1, WP_040185250.1, WP_040184133.1, WP_052448589.1, WP_082042465.1, WP_040186238.1, WP_040186239.1, WP_040184663.1, WP_040184662.1, WP_040183916.1, WP_040183397.1, WP_040187638.1, WP_040185194.1, WP_040186850.1, WP_040187719.1, WP_040183035.1, WP_040186688.1, WP_040184579.1, WP_040186575.1, WP_040187742.1, WP_040185404.1, WP_040183065.1, WP_040187139.1, WP_040185075.1, WP_040185089.1, WP_040183915.1, WP_040186803.1, WP_052448939.1, WP_040185568.1, WP_040187419.1, WP_040186008.1, WP_040184092.1, WP_040183155.1, WP_040185081.1, WP_040184985.1, WP_040183561.1, WP_040183611.1, WP_040187640.1, WP_040183991.1, WP_040185944.1, WP_040185387.1, WP_040184749.1, WP_040187098.1, WP_040186788.1, WP_040187696.1, WP_040187697.1, WP_040187698.1, WP_040187699.1, WP_040185589.1, WP_082042479.1, WP_082042661.1, WP_040184752.1, WP_040183370.1, WP_040187174.1, WP_098180684.1, WP_082042509.1, WP_040183829.1, WP_040183757.1